Organism: Effusibacillus lacus. Proteins placed by automatic annotation (unreviewed entries).

Member: phenylacetate--CoA ligase (EC 6.2.1.30). Genes: EFBL_0901 (A0A292YKK2)
  2-phenylacetate + ATP + CoA = phenylacetyl-CoA + AMP + diphosphate [RHEA:20956]

Pathway: phenylacetate degradation (aromatic compound metabolism) in Effusibacillus lacus.
